Organism: Amborella trichopoda
Source: MapMan bin assignment (PLAZA 5.0)

Genes assigned to this bin (1):
- ATR0559G120

MapMan bin: Protein homeostasis > ubiquitin-proteasome system > N-degron pathways > Pro/N-degron pathway > GID ubiquitination complex > N-recognin component GID4/GID10
Identifier: 19.2.1.3.1.4
Parent bin: Protein homeostasis > ubiquitin-proteasome system > N-degron pathways > Pro/N-degron pathway > GID ubiquitination complex
